Path2Models BMID000000141305: Various types of N-glycan biosynthesis
Organism: Laccaria bicolor (strain S238N-H82 / ATCC MYA-4686)
12 reactions and 18 genes.
The model assigns no subsystems; reactions are grouped by the KEGG pathway of their KEGG reaction, so a group may be only a fragment of its pathway. Arrows are two-way because the pipeline did not curate directions.

1. R05982_c, EC 3.2.1.113
   4 H2O + MNXM6479 <=> 4 D-mannopyranose + MNXM9328  (intracellular)
   Genes: LACBIDRAFT_190685 or LACBIDRAFT_228999 or LACBIDRAFT_255188 or LACBIDRAFT_256256 or LACBIDRAFT_305436

2. alpha 1,2-mannosyloligosaccharide alpha-D-mannohydrolase, EC 3.2.1.113
   H2O + MNXM6479 <=> D-mannopyranose + MNXM7899  (intracellular)
   Genes: LACBIDRAFT_190685 or LACBIDRAFT_228999 or LACBIDRAFT_255188 or LACBIDRAFT_256256 or LACBIDRAFT_305436

3. R05976_c, EC 2.4.99.18
   Dolichyl diphosphate + MNXM9288 <=> Protein asparagine + MNXM9308  (intracellular)
   Genes: STT3 [LACBIDRAFT_305018] or SWP1 [LACBIDRAFT_297666] or OST3 [LACBIDRAFT_305996] or OST2 [LACBIDRAFT_312020] or WBP1 [LACBIDRAFT_315784] or OST1 [LACBIDRAFT_319573]

4. MNXR36298_i, EC 2.4.1.260
   Dolichyl phosphate + MNXM9273 <=> Dolichyl phosphate D-mannose + MNXM9265  (intracellular)
   Genes: ALG12 [LACBIDRAFT_302539]

5. R06258_c, EC 2.4.1.258
   Dolichyl phosphate + MNXM9262 <=> Dolichyl phosphate D-mannose + (alpha-D-Mannosyl)4-beta-D-mannosyl-diacetylchitobiosyldiphosphodolichol  (intracellular)
   Genes: ALG3 [LACBIDRAFT_247511]

6. R06261_c, EC 2.4.1.261
   Dolichyl phosphate D-mannose + MNXM9273 <=> (alpha-D-Mannosyl)8-beta-D-mannosyl-diacetylchitobiosyldiphosphodolichol + Dolichyl phosphate  (intracellular)
   Genes: ALG9 [LACBIDRAFT_301145]

7. glycosyl transferase family 1 protein, EC 2.4.1.131
   GDP-alpha-D-mannose + MNXM9326 <=> GDP(2-) + (alpha-D-Mannosyl)4-beta-D-mannosyl-diacetylchitobiosyldiphosphodolichol  (intracellular)
   Genes: ALG11 [LACBIDRAFT_399402]

8. GDPmannose:glycolipid 1,3-alpha-D-mannosyltransferase, EC 2.4.1.132
   GDP(2-) + alpha-D-Mannosyl-beta-D-mannosyl-diacetylchitobiosyldiphosphodolichol <=> beta-D-Mannosyldiacetylchitobiosyldiphosphodolichol + GDP-alpha-D-mannose  (intracellular)
   Genes: ALG2 [LACBIDRAFT_247825]

9. GDPmannose:chitobiosyldiphosphodolichol beta-D-mannosyltransferase, EC 2.4.1.142
   GDP(2-) + beta-D-Mannosyldiacetylchitobiosyldiphosphodolichol <=> N,N'-Diacetylchitobiosyldiphosphodolichol + GDP-alpha-D-mannose  (intracellular)
   Genes: ALG1 [LACBIDRAFT_300879]

10. UDP-N-acetyl-D-glucosamine:N-acetyl-D-glucosaminyl diphosphodolichol N-acetyl-D-glucosaminyltransferase, EC 2.4.1.141
   H(+) + UDP + N,N'-Diacetylchitobiosyldiphosphodolichol <=> UDP-N-acetyl-alpha-D-glucosamine(2-) + N-Acetyl-D-glucosaminyldiphosphodolichol  (intracellular)
   Genes: LACBIDRAFT_247298

11. GDP-mannose:glycolipid 1,2-alpha-D-mannosyltransferase, EC 2.4.1.131
   GDP-alpha-D-mannose + MNXM9296 <=> GDP(2-) + MNXM9326  (intracellular)
   Genes: ALG11 [LACBIDRAFT_399402]

12. GDP-D-mannose:D-Man-alpha-(1->3)-D-Man-beta-(1->4)-D-GlcNAc-beta-(1->4)-D-GlcNAc-diphosphodolichol alpha-6-mannosyltransferase, EC 2.4.1.257
   GDP(2-) + MNXM9296 <=> alpha-D-Mannosyl-beta-D-mannosyl-diacetylchitobiosyldiphosphodolichol + GDP-alpha-D-mannose  (intracellular)
   Genes: ALG2 [LACBIDRAFT_247825]

Genes: ALG12, ALG3, LACBIDRAFT_190685, LACBIDRAFT_228999, LACBIDRAFT_255188, LACBIDRAFT_256256, LACBIDRAFT_305436, ALG11, STT3, SWP1, OST3, OST2, WBP1, OST1, ALG2, ALG1, LACBIDRAFT_247298, ALG9